A KEGG organism pathway
Organism: Spirillospora sp. NBC_01491 (Prokaryotes > Bacteria > Actinomycetota > Spirillospora)
Projected from a reference pathway through KEGG orthologs, so not all of it need apply to this organism.

## Reaction sequence 1
1. Ammonia => L-Glutamine. ATP + L-Glutamate + Ammonia <=> ADP + Orthophosphate + L-Glutamine (R00253, EC 6.3.1.2). Catalysed by glutamine synthetase: OHA34_05040, OHA34_08705, OHA34_12075, OHA34_35150, glnA (OHA34_35240).
2. L-Glutamine => Carbamoyl phosphate. 2 ATP + L-Glutamine + HCO3- + H2O <=> 2 ADP + Orthophosphate + L-Glutamate + Carbamoyl phosphate (R00575, EC 6.3.5.5). Catalysed by carbamoyl-phosphate synthase large subunit: carB (OHA34_35805); carbamoyl-phosphate synthase small subunit: carA (OHA34_35800).
3. Carbamoyl phosphate => L-Citrulline. Carbamoyl phosphate + L-Ornithine <=> Orthophosphate + L-Citrulline (R01398, EC 2.1.3.3). Catalysed by ornithine carbamoyltransferase: argF (OHA34_00930), argF (OHA34_01485).
4. L-Citrulline => N-(L-Arginino)succinate. ATP + L-Citrulline + L-Aspartate <=> AMP + Diphosphate + N-(L-Arginino)succinate (R01954, EC 6.3.4.5). Catalysed by argininosuccinate synthase: OHA34_00940.
5. N-(L-Arginino)succinate => L-Arginine. N-(L-Arginino)succinate <=> Fumarate + L-Arginine (R01086, EC 4.3.2.1). Catalysed by argininosuccinate lyase: argH (OHA34_00945), OHA34_03305.
6. L-Arginine => CO2 + Ammonia. L-Arginine + 2 H2O <=> L-Ornithine + CO2 + 2 Ammonia (R13308, EC 3.5.3.27). Catalysed by arginine dihydrolase: OHA34_06810, OHA34_15765.

## Reaction sequence 2
1. L-Glutamate => N-Acetyl-L-glutamate. Acetyl-CoA + L-Glutamate <=> CoA + N-Acetyl-L-glutamate (R00259, EC 2.3.1.1). Catalysed by amino-acid N-acetyltransferase: OHA34_20650; glutamate N-acetyltransferase / amino-acid N-acetyltransferase: argJ (OHA34_00915).
2. N-Acetyl-L-glutamate => N-Acetyl-L-glutamate 5-phosphate. ATP + N-Acetyl-L-glutamate <=> ADP + N-Acetyl-L-glutamate 5-phosphate (R02649, EC 2.7.2.8). Catalysed by acetylglutamate kinase: argB (OHA34_00920).
3. N-Acetyl-L-glutamate 5-phosphate => N-Acetyl-L-glutamate 5-semialdehyde. N-Acetyl-L-glutamate 5-semialdehyde + Orthophosphate + NADP+ <=> N-Acetyl-L-glutamate 5-phosphate + NADPH + H+ (R03443, EC 1.2.1.38). Catalysed by N-acetyl-gamma-glutamyl-phosphate reductase: argC (OHA34_00910).
4. N-Acetyl-L-glutamate 5-semialdehyde => N-Acetylornithine. N-Acetylornithine + 2-Oxoglutarate <=> N-Acetyl-L-glutamate 5-semialdehyde + L-Glutamate (R02283, EC 2.6.1.11). Catalysed by acetylornithine/N-succinyldiaminopimelate aminotransferase: OHA34_00925.
5. N-Acetylornithine <=> L-Ornithine. N-Acetylornithine + L-Glutamate <=> L-Ornithine + N-Acetyl-L-glutamate (R02282, EC 2.3.1.35). Catalysed by glutamate N-acetyltransferase / amino-acid N-acetyltransferase: argJ.

## Further reactions
L-Glutamate <=> Ammonia. L-Glutamate + NAD+ + H2O <=> 2-Oxoglutarate + Ammonia + NADH + H+ (R00243, EC 1.4.1.2, 1.4.1.3). Catalysed by glutamate dehydrogenase (NAD(P)+): OHA34_10655; glutamate dehydrogenase: OHA34_18210.
Ammonia <=> Carbamoyl phosphate. ATP + Ammonia + HCO3- <=> ADP + Carbamoyl phosphate + H2O (R00150, EC 2.7.2.2). Catalysed by carbamate kinase: arcC (OHA34_01490), OHA34_36160.
L-Glutamate <=> Ammonia. L-Glutamate + NADP+ + H2O <=> 2-Oxoglutarate + Ammonia + NADPH + H+ (R00248, EC 1.4.1.3, 1.4.1.4). Catalysed by glutamate dehydrogenase (NAD(P)+): OHA34_10655; glutamate dehydrogenase (NADP+): gdhA (OHA34_14980).
L-Arginine <=> L-Citrulline. L-Arginine + H2O <=> L-Citrulline + Ammonia (R00552, EC 3.5.3.6). Catalysed by arginine deiminase: OHA34_01480, OHA34_23195.
L-Glutamine => Ammonia. L-Glutamine + H2O <=> L-Glutamate + Ammonia (R00256, EC 3.5.1.2, 6.3.5.5). Catalysed by carbamoyl-phosphate synthase large subunit: carB; carbamoyl-phosphate synthase small subunit: carA; phosphoribosylformylglycinamidine synthase subunit PurQ / glutaminase: purQ (OHA34_22045).
Urea => Ammonia + HCO3-. Urea + 2 H2O <=> HCO3- + 2 Ammonia (R13420, EC 3.5.1.5). Catalysed by urease subunit alpha: ureC (OHA34_17530); urease subunit beta: OHA34_17535; urease subunit gamma: OHA34_17545.
2-Oxoglutarate => L-Glutamate. L-Alanine + 2-Oxoglutarate <=> Pyruvate + L-Glutamate (R00258, EC 2.6.1.2). Catalysed by alanine-synthesizing transaminase: OHA34_12745.
2-Oxoglutarate => L-Glutamate. L-Aspartate + 2-Oxoglutarate <=> Oxaloacetate + L-Glutamate (R00355, EC 2.6.1.1). Catalysed by aspartate aminotransferase: OHA34_05875, OHA34_19925.

The pathway described above: Arginine biosynthesis - Spirillospora sp. NBC_01491
KEGG pathway spiq00220
Class: Metabolism > Amino acid metabolism

## Modules complete in this genome
Ornithine biosynthesis, glutamate => ornithine (M00028)
Arginine biosynthesis, ornithine => arginine (M00844)
Ornithine-ammonia cycle (M00978)
